# obesity pathway

Organism: Pan paniscus
Source: Rat Genome Database Pathway Ontology annotations
Evidence codes: ISO sequence orthology

Obesity, usually defined as 20% or more excess body weight, constitutes a major public health problem and an independent risk factor for a number of conditions such as hypertension and diabetes. Deregulation of energy homeostasis, of various metabolic and signaling pathways, genetic and environmental aspects, all can contribute to the development of an obese state.

Genes annotated directly (9):
- LEPR (leptin receptor): ISO PMID:17229951
- SDC1 (syndecan 1): ISO PMID:15189116
- PRLH (prolactin releasing hormone): ISO PMID:15854142
- POMC (proopiomelanocortin): ISO PMID:15189116
- PCSK1 (proprotein convertase subtilisin/kexin type 1): ISO PMID:11874690
- MC4R (melanocortin 4 receptor): ISO PMID:15189116
- PRLHR (prolactin releasing hormone receptor): ISO PMID:15854142
- CD40LG (CD40 ligand): ISO PMID:21817098
- AGRP (agouti related neuropeptide): ISO PMID:15189116

Identifier: PW:0000540
Synonyms: obesity disease pathway
Parent terms: is a nutritional disorder pathway
